Pathway: Ribosome biogenesis in eukaryotes - Polistes canadensis
KEGG pathway pcf03008
Organism: Polistes canadensis (Eukaryotes > Animals > Insects > Hymenoptera)
Genes are placed on KEGG's reference pathway by orthology. The organism may not use every step.
Class: Genetic Information Processing > Translation

Ribosomes are the cellular factories responsible for making proteins. In eukaryotes, ribosome biogenesis involves the production and correct assembly of four rRNAs and about 80 ribosomal proteins. It requires hundreds of factors not present in the mature particle. In the absence of these proteins, ribosome biogenesis is stalled and cell growth is terminated even under optimal growth conditions. The primary pre-rRNA transcript is assembled into the 90S pre-ribosome, which contains both 40S and 60S assembly factors. Within this complex, the pre-rRNA is cleaved. pre-60S ribosomes are subjected to several sequential processing steps in the nucleoplasm involving numerous assembly intermediates before it is exported to the cytoplasm and matured into the 60S ribosomal subunit. The pre-40S ribosome is matured to the small ribosomal subunit in the cytoplasm by cleavage.

## Genes
  Pop1 (106788976): ribonucleases P/MRP protein subunit POP1 [K01164; EC 3.1.26.5]
  CkIIalpha (106788849): casein kinase II subunit alpha isoform X1 [K03097; EC 2.7.11.1]
  CkIIbeta (106786472): casein kinase II subunit beta isoform X1 [K03115]
  eIF6 (106789181): eukaryotic translation initiation factor 6 [K03264]
  Pop5 (106788619): ribonuclease P/MRP protein subunit POP5 [K03537; EC 3.1.26.5]
  Pop4 (106787345): ribonuclease P protein subunit p29 [K03538; EC 3.1.26.5]
  Rpp30 (106788753): ribonuclease P protein subunit p30 isoform X1 [K03539; EC 3.1.26.5]
  drosha (106786192): ribonuclease 3 [K03685; EC 3.1.26.3]
  Non1 (106787673): nucleolar GTP-binding protein 1 [K06943]
  RIOK1 (106789511): serine/threonine-protein kinase RIO1 isoform X1 [K07178; EC 2.7.11.1]
  RIOK2 (106789418): serine/threonine-protein kinase RIO2 [K07179; EC 2.7.11.1]
  Nmd3 (106785945): 60S ribosomal export protein NMD3 [K07562]
  Ran (106789205): GTP-binding nuclear protein Ran [K07936]
  Rtc1 (106788643): RNA 3'-terminal phosphate cyclase-like protein isoform X1 [K11108]
  Gar1 (106794031): H/ACA ribonucleoprotein complex subunit 1 [K11128]
  NHP2 (106786766): H/ACA ribonucleoprotein complex subunit 2-like protein [K11129]
  Nop10 (106791671): H/ACA ribonucleoprotein complex subunit 3 [K11130]
  Nop60B (106792547): H/ACA ribonucleoprotein complex subunit 4 [K11131; EC 5.4.99.-]
  106793586: RNA-binding protein NOB1 [K11883]
  pcm (106790418): 5'-3' exoribonuclease 1 [K12618; EC 3.1.13.-]
  Rat1 (106790099): 5'-3' exoribonuclease 2 homolog [K12619; EC 3.1.13.-]
  hoip (106793426): NHP2-like protein 1 [K12845]
  106784399: probable oligoribonuclease isoform X1 [K13288; EC 3.1.-.-]
  106788138: nuclear RNA export factor 1-like [K14284]
  106790667: nuclear RNA export factor 1-like [K14284]
  106790700: nuclear RNA export factor 1-like [K14284]
  106791952: nuclear RNA export factor 1-like [K14284]
  Nxt1 (106789120): NTF2-related export protein isoform X1 [K14285]
  emb (106784782): exportin-1 [K14290]
  l(1)G0020 (106789853): N-acetyltransferase 10 [K14521; EC 2.3.1.-]
  106787543: uncharacterized protein LOC106787543 [K14523; EC 3.1.26.5]
  Rpp25 (106787315): ribonuclease P protein subunit p25-like protein [K14525; EC 3.1.26.5]
  106791569: ribonuclease P protein subunit p20-like isoform X1 [K14527; EC 3.1.26.5]
  106793580: ribonuclease P protein subunit p40-like [K14530; EC 3.1.26.5]
  106784837: elongation factor Tu GTP-binding domain-containing protein 1 [K14536; EC 3.6.5.-]
  Ns2 (106788183): nucleolar GTP-binding protein 2 [K14537]
  Ns1 (106786671): guanine nucleotide-binding protein-like 3 homolog isoform X1 [K14538]
  Ns3 (106784899): large subunit GTPase 1 homolog [K14539; EC 3.6.1.-]
  Mat89Ba (106788805): nucleolar protein 6 [K14544]
  106789352: ribosomal RNA-processing protein 7 homolog A [K14545]
  106783811: WD repeat-containing protein 43-like [K14546]
  106789066: WD repeat-containing protein 43-like [K14546]
  l(3)72Dn (106785230): cirhin [K14548]
  106785040: U3 small nucleolar RNA-associated protein 15 homolog [K14549]
  l(2)k09022 (106785102): HEAT repeat-containing protein 1 isoform X1 [K14550]
  l(2)05287 (106786543): WD repeat-containing protein 75 [K14552]
  wcd (106792213): U3 small nucleolar RNA-associated protein 18 homolog [K14553]
  106792258: WD repeat-containing protein 36 [K14554]
  106785506: transducin beta-like protein 3 [K14555]
  106790140: WD repeat-containing protein 3 [K14556]
  106789884: U3 small nucleolar RNA-associated protein 6 homolog [K14557]
  106784464: periodic tryptophan protein 2 homolog [K14558]
  106791981: U3 small nucleolar ribonucleoprotein protein MPP10 [K14559]
  106790202: U3 small nucleolar ribonucleoprotein protein IMP3 isoform X1 [K14560]
  106790297: U3 small nucleolar ribonucleoprotein protein IMP4-like [K14561]
  106792771: U3 small nucleolar ribonucleoprotein protein IMP4-like [K14561]
  Fib (106785961): rRNA 2'-O-methyltransferase fibrillarin [K14563; EC 2.1.1.-]
  106792498: nucleolar protein 56-like [K14564]
  Nop56 (106792823): nucleolar protein 56 [K14564]
  nop5 (106783763): nucleolar protein 58 [K14565]
  Bka (106788582): rRNA-processing protein FCF1 homolog [K14566]
  106791288: U3 small nucleolar RNA-associated protein 14 homolog B isoform X1 [K14567]
  106789077: ribosomal RNA small subunit methyltransferase NEP1 [K14568; EC 2.1.1.260]
  106787521: ribosome biogenesis protein BMS1 homolog [K14569]
  106789652: RNA exonuclease 1 homolog isoform X1 [K14570; EC 3.1.-.-]
  Rexo5 (106790854): RNA exonuclease 1 isoform X1 [K14570; EC 3.1.-.-]
  smid (106787817): nuclear valosin-containing protein-like isoform X1 [K14571]
  106790142: midasin [K14572]
  106792491: RNA-binding protein 28-like [K14573]
  Sbds (106785232): ribosome maturation protein SBDS [K14574]
  106787208: spermatogenesis-associated protein 5 isoform X1 [K14575]
  Ak6 (106789048): adenylate kinase isoenzyme 6 [K18532; EC 2.7.4.3]
